Methylglyoxal degradation in Listeria booriae

Class: Secondary metabolite metabolism. Proteins placed by automatic annotation (unreviewed entries).

Other members. Genes: EP57_00190 (A0A099WLF6)
